Threonine biosynthesis from homoserine

Organism: Cannabis sativa
Source: Plant Reactome R-CSC-1119262; GO: L-threonine biosynthetic process (GO:0009088)

Inferred computationally, by protein orthology, from the curated rice pathway; names of forms and residue numbers follow that pathway's proteins.

Parent pathway: Amino acid biosynthesis

Steps:

(1) threonine synthase
O-phospho-L-homoserine + H2O -> Pi + L-Thr
Takes place in: cytosol
Catalysed by: Homologues of threonine synthase (LOC_OS01G49890.1), threonine synthase activity (EC 4.2.3.1)
Where:
  L-Thr = L-threonine zwitterion
  Homologues of threonine synthase (LOC_OS01G49890.1) = any of evm.TU.02.1362, LOC115706054

Genes (2): LOC115706054, evm.TU.02.1362